Organism: [Enterobacter] lignolyticus SCF1. Proteins placed by automatic annotation (unreviewed entries).

Member: L-rhamnose mutarotase (EC 5.1.3.32). Genes: rhaM (Entcl_4361, E3G5I7)
  alpha-L-rhamnose = beta-L-rhamnose [RHEA:25584]

Pathway: L-rhamnose metabolism (carbohydrate metabolism) in [Enterobacter] lignolyticus SCF1.
